Two-component system - Pseudalgibacter alginicilyticus
KEGG pathway ahz02020
Organism: Pseudalgibacter alginicilyticus (Prokaryotes > Bacteria > Bacteroidota > Pseudalgibacter)
The steps and any description are KEGG's general ones. This genome's genes are matched to them by orthology.
Class: Environmental Information Processing > Signal transduction

[Interactions and regulation (reference wiring, genes placed by orthology)]
- Orthophosphate is linked to APS56_12410 [phoR]/APS56_16420 [phoR] (relation type not given).
- APS56_12410 [phoR]/APS56_16420 [phoR] activates APS56_12405 [phoB1] by phosphorylation.
- APS56_12405 [phoB1] induces expression of APS56_00580 [ALP]/APS56_12870 [ALP]/APS56_15025 [ALP] and APS56_09860 [phoD].

[Genes]
- APS56_12410: histidine kinase [K07636; EC 2.7.13.3]
- APS56_16420: histidine kinase [K07636; EC 2.7.13.3]
- APS56_12405: ArsR family transcriptional regulator [K07658]
- APS56_00580: alkaline phosphatase [K01077; EC 3.1.3.1]
- APS56_12870: alkaline phosphatase [K01077; EC 3.1.3.1]
- APS56_15025: hypothetical protein [K01077; EC 3.1.3.1]
- APS56_09860: alkaline phosphatase [K01113; EC 3.1.3.1]
- APS56_01495: RND transporter [K07798]
- APS56_01475: cation transporter [K07787]
- APS56_04220: heme A synthase [K02259; EC 1.17.99.9]
- APS56_16305: chromosomal replication initiation protein [K02313]
- APS56_05480: peptidase M15 [K08641; EC 3.4.13.22]
- APS56_12190: histidine kinase [K13532; EC 2.7.13.3]
- APS56_09450: transcriptional regulator [K04751]
- APS56_09460: transcriptional regulator [K04751]
- APS56_05070: glutamine synthetase [K01915; EC 6.3.1.2]
- APS56_05075: glutamine synthetase [K01915; EC 6.3.1.2]
- APS56_10995: two-component system response regulator [K07713]
- APS56_03250: acetyl-CoA acetyltransferase [K00626; EC 2.3.1.9]
- APS56_08145: RNA polymerase sigma-54 factor [K03092]
- APS56_01040: two-component system response regulator [K11443]
- APS56_12365: C4-dicarboxylate ABC transporter substrate-binding protein [K11688]
- APS56_12370: C4-dicarboxylate ABC transporter permease [K11689]
- APS56_12375: hypothetical protein [K11690]
- APS56_03600: glutaminase A [K01425; EC 3.5.1.2]
- APS56_07875: cytochrome C oxidase Cbb3 [K15862; EC 7.1.1.9]
- APS56_07880: cytochrome C oxidase subunit IV [K00407]
- APS56_07885: cytochrome C oxidase subunit III [K00406]
- APS56_03460: cytochrome BD ubiquinol oxidase subunit I [K00425; EC 7.1.1.7]
- APS56_03465: cytochrome D ubiquinol oxidase subunit II [K00426; EC 7.1.1.7]
- APS56_00045: transporter [K12340]
- APS56_04880: transporter [K12340]
- APS56_07145: transporter [K12340]
- APS56_09215: transporter [K12340]
- APS56_12600: hypothetical protein [K12340]
- APS56_13075: transporter [K12340]
- APS56_14580: hypothetical protein [K12340]
- APS56_02105: sugar transporter [K01991]
- APS56_05410: sugar transporter [K01991]
- APS56_16300: protein tyrosine phosphatase [K25307; EC 3.1.3.48]
- APS56_02100: hypothetical protein [K16692; EC 2.7.10.3]
- APS56_05405: sugar transporter [K16692; EC 2.7.10.3]
- APS56_10810: UDP-N-acetylglucosamine 2-epimerase [K01791; EC 5.1.3.14]
- APS56_10805: UDP-N-acetyl-D-mannosaminuronic acid dehydrogenase [K02472; EC 1.1.1.336]
- APS56_03930: RNA polymerase subunit sigma [K23514]
- APS56_06255: hypothetical protein [K23514]
- APS56_09650: RNA polymerase subunit sigma-24 [K23514]
- APS56_09850: hypothetical protein [K23514]
- APS56_14595: hypothetical protein [K23514]
- APS56_15020: hypothetical protein [K23514]
- APS56_15765: hypothetical protein [K23514]
- APS56_01990: hypothetical protein [K07165]
- APS56_03935: hypothetical protein [K07165]
- APS56_09845: hypothetical protein [K07165]
- APS56_15590: hypothetical protein [K07165]
- APS56_15715: hypothetical protein [K07165]
